A KEGG organism pathway
Organism: Acinetobacter pittii (Prokaryotes > Bacteria > other Gammaproteobacteria > Acinetobacter)
Derived from the reference map by orthology, which does not show that the pathway is active here.

Reactions
* Salicylate => Catechol. Salicylate + Oxygen + NADH + H+ <=> Catechol + CO2 + NAD+ + H2O (R00818, EC 1.14.13.1). Catalysed by salicylate hydroxylase: salR (BDGL_001688).
* 3-Methylsalicylate => 2,3-Dihydroxytoluene. 3-Methylsalicylate + Oxygen + NADH + H+ <=> 2,3-Dihydroxytoluene + NAD+ + CO2 + H2O (R06915, EC 1.14.13.1). Catalysed by salicylate hydroxylase: salR.
* 1-Hydroxymethylnaphthalene => 1-Naphthaldehyde. 1-Hydroxymethylnaphthalene + NAD+ <=> 1-Naphthaldehyde + NADH + H+ (R06917, EC 1.1.1.1). Catalysed by alcohol dehydrogenase: gbsB (BDGL_001524), dhaT (BDGL_002166); S-(hydroxymethyl)glutathione dehydrogenase / alcohol dehydrogenase: adhC (BDGL_001145); alcohol dehydrogenase: dhaT (BDGL_001584).
* (2-Naphthyl)methanol => 2-Naphthaldehyde. (2-Naphthyl)methanol + NAD+ <=> 2-Naphthaldehyde + NADH + H+ (R06927, EC 1.1.1.1). Catalysed by alcohol dehydrogenase: gbsB, dhaT; S-(hydroxymethyl)glutathione dehydrogenase / alcohol dehydrogenase: adhC; alcohol dehydrogenase: dhaT.
* 4-Hydroxymethylsalicylate => 4-Hydroxymethylcatechol. 4-Hydroxymethylsalicylate + Oxygen + NADH + H+ <=> 4-Hydroxymethylcatechol + NAD+ + H2O + CO2 (R06936, EC 1.14.13.1). Catalysed by salicylate hydroxylase: salR.
* 4-Methylsalicylate => 4-Methylcatechol. 4-Methylsalicylate + Oxygen + NADH + H+ <=> 4-Methylcatechol + NAD+ + H2O + CO2 (R06939, EC 1.14.13.1). Catalysed by salicylate hydroxylase: salR.

Compounds on the reference map, across all species
Catechol; Succinyl-CoA; 2,5-Dihydroxybenzoate; Salicylate; Naphthalene; (2-Naphthyl)methanol; 2,3-Dihydroxytoluene; Naphthalene-1,2-diol; 1-Hydroxy-2-naphthoate; cis-1,2-Dihydronaphthalene-1,2-diol; Salicylaldehyde; trans-o-Hydroxybenzylidenepyruvate; 2-Hydroxychromene-2-carboxylate; 4-Methylcatechol; 1-Methylnaphthalene; cis-1,2-Dihydroxy-1,2-dihydro-8-methylnaphthalene; 1,2-Dihydroxy-8-methylnaphthalene; 2-Hydroxy-8-methylchromene-2-carboxylate; 2-Hydroxy-3-methylbenzalpyruvate; 3-Methylsalicylaldehyde; 3-Methylsalicylate; 1-Hydroxymethylnaphthalene; 1-Naphthaldehyde; 1-Naphthoic acid; cis-1,2-Dihydroxy-1,2-dihydro-8-carboxynaphthalene; 1,2-Dihydroxy-8-carboxynaphthalene; 2-Carboxy-2-hydroxy-8-carboxychromene; 2-Hydroxy-3-carboxybenzalpyruvate; 3-Formylsalicylic acid; 2-Hydroxyisophthalic acid; 2-Methylnaphthalene; 2-Naphthaldehyde; 4-Formylsalicylic acid; 2-Naphthoic acid; cis-1,2-Dihydroxy-1,2-dihydro-7-methylnaphthalene; 4-Methylsalicylate; cis-1,2-Dihydroxy-1,2-dihydro-7-hydroxymethylnaphthalene; 1,2-Dihydroxy-7-hydroxymethylnaphthalene; 2-Hydroxy-7-hydroxymethylchromene-2-carboxylate; 2-Hydroxy-4-hydroxymethylbenzalpyruvate; 4-Hydroxymethylsalicylaldehyde; 4-Hydroxymethylsalicylate; 4-Hydroxymethylcatechol; 5,6,7,8-Tetrahydro-2-naphthoic acid; cis-2-Carboxycyclohexyl-acetic acid; Decahydro-2-naphthoic acid; Tetralin; 2-Naphtylmethylsuccinic acid; Naphthyl-2-methyl-succinyl-CoA; Naphthyl-2-methylene-succinyl-CoA; Naphthyl-2-hydroxymethyl-succinyl CoA; Naphthyl-2-oxomethyl-succinyl-CoA; 2-Naphthoyl-CoA; 1,6-Naphthalenedisulfonic acid; 2,6-Naphthalenedisulfonic acid; 1,2-Dihydroxynaphthalene-6-sulfonate; (Z)-4-(2-Hydroxy-5-sulfonatophenyl)-2-oxo-3-butenoate; 5-Sulfosalicylate; 1-Naphthalenesulfonic acid; 2-Naphthalenesulfonic acid

The pathway described above: Naphthalene degradation - Acinetobacter pittii
KEGG pathway acc00626
Class: Metabolism > Xenobiotics biodegradation and metabolism

Related pathways
* Tyrosine metabolism; Benzoate degradation; Xylene degradation
